Lysine biosynthesis in unclassified Coprococcus (metagenomic species pangenome msp_0989)
Subsystem of Gut microbiome atlas model msp_0989, a genome-scale metabolic model of unclassified Coprococcus (metagenomic species pangenome msp_0989). It holds 16 reactions.
The model file names no subsystems; reactions are grouped by the subsystem or pathway that their identifiers have in BiGG, VMH, KEGG or MetaCyc, so a group may be only a fragment of its pathway.

reaction | equation | compartment | EC | gene rule | PMID
rxn01423: L-2-Aminoadipate:2-oxoglutarate aminotransferase | 2-Oxoglutarate + L-2-Aminoadipate ⇌ L-Glutamate + 2-Oxoadipate | cytosol | 2.6.1.39 | - | -
rxn03086: Acetyl-L,L-diaminopimelate aminotransferase | 2-Oxoglutarate + N-acetyl-LL-2,6-diaminopimelate ⇌ L-Glutamate + L-2-Acetamido-6-oxopimelate | cytosol | 2.6.1.- | - | -
rxn03087: N-Succinyl-L-2,6-diaminoheptanedioate:2-ocoglytarate | 2-Oxoglutarate + N-Succinyl-L-2,6-diaminopimelate ⇌ L-Glutamate + N-Succinyl-L-2-amino-6-oxopimelate | cytosol | 2.6.1.17 | - | -
rxn03031: Succinyl-CoA:2,3,4,5-tetrahydropyridine-2,6-dicarboxylate | CoA + N-Succinyl-L-2-amino-6-oxopimelate → H2O + Succinyl-CoA + tetrahydrodipicolinate | cytosol | 2.3.1.117 | - | -
rxn02928: 2,3,4,5-Tetrahydrodipicolinate:NAD+ oxidoreductase | NAD + tetrahydrodipicolinate ⇌ NADH + H+ + Dihydrodipicolinate | cytosol | 1.3.1.26 | - | -
rxn02929: 2,3,4,5-Tetrahydrodipicolinate:NADP+ oxidoreductase | NADP + tetrahydrodipicolinate ⇌ NADPH + H+ + Dihydrodipicolinate | cytosol | 1.3.1.26 | - | -
rxn03030: Acetyl-CoA:L-2,3,4,5-tetrahydrodipicolinate N2-acetyltransferase | H2O + Acetyl-CoA + tetrahydrodipicolinate ⇌ CoA + L-2-Acetamido-6-oxopimelate | cytosol | 2.3.1.89 | - | -
rxn01972: N6-Acetyl-LL-2,6-diaminoheptanedioate amidohydrolase | H2O + N-acetyl-LL-2,6-diaminopimelate → Acetate + LL-2,6-Diaminopimelate | cytosol | 3.5.1.47 | - | -
rxn01973: N-Succinyl-LL-2,6-diaminoheptanedioate amidohydrolase | H2O + N-Succinyl-L-2,6-diaminopimelate ⇌ Succinate + LL-2,6-Diaminopimelate | cytosol | 3.5.1.18 | - | -
rxn01974: LL-2,6-Diaminoheptanedioate 2-epimerase | LL-2,6-Diaminopimelate ⇌ meso-2,6-Diaminopimelate | cytosol | 5.1.1.7 | - | -
rxn00313: meso-2,6-Diaminoheptanedioate carboxy-lyase | H+ + meso-2,6-Diaminopimelate → CO2 + L-Lysine | cytosol | 4.1.1.20 | - | -
rxn00510: N6-(L-1,3-Dicarboxypropyl)-L-lysine:NAD+ oxidoreductase | NADH + 2-Oxoglutarate + L-Lysine + H+ → H2O + NAD + Saccharopine | cytosol | 1.5.1.7 | - | -
rxn01991: meso-2,6-diaminoheptanedioate:NADP+ oxidoreductase (deaminating) | H2O + NADP + meso-2,6-Diaminopimelate ⇌ NADPH + NH3 + H+ + L-2-Amino-6-oxopimelate | cytosol | 1.4.1.16 | - | -
rxn02011: UDP-N-acetylmuramoyl-L-alanyl-D-glutamate:meso-2,6- | ATP + meso-2,6-Diaminopimelate + UDP-N-acetylmuramoyl-L-alanyl-D-glutamate → ADP + Phosphate + H+ + UDP-N-acetylmuramoyl-L-alanyl-D-gamma-glutamyl-meso-2-6-diaminopimelate | cytosol | 6.3.2.13 | - | -
rxn03164: UDP-N-acetylmuramoyl-L-alanyl-D-glutamyl-meso-2,6- | ATP + Ala-Ala + UDP-N-acetylmuramoyl-L-alanyl-D-gamma-glutamyl-meso-2-6-diaminopimelate → ADP + Phosphate + H+ + UDP-N-acetylmuramoyl-L-alanyl-D-glutamyl-6-carboxy-L-lysyl-D-alanyl- D-alanine | cytosol | 6.3.2.10, 6.3.2.15 | - | -
rxn07441: LL-2,6-diaminoheptanedioate:2-oxoglutarate aminotransferase | 2-Oxoglutarate + LL-2,6-Diaminopimelate → H2O + L-Glutamate + H+ + tetrahydrodipicolinate | cytosol | 2.6.1.83 | - | -